A KEGG organism pathway
Organism: Streptomyces reticuli (Prokaryotes > Bacteria > Actinomycetota > Streptomyces)
Derived from the reference map by orthology, which does not show that the pathway is active here.

Genes:
* TUE45_05236: preprotein translocase subunit SecY [K03076]
* TUE45_05189: preprotein translocase subunit SecE [K03073]
* TUE45_02441: preprotein translocase subunit SecG [K03075]
* TUE45_01919: preprotein translocase subunit SecD [K03072]
* TUE45_01918: preprotein translocase subunit SecF [K03074]
* TUE45_01920: preprotein translocase subunit YajC [K03210]
* yidC_1 (TUE45_03463): Membrane protein insertase YidC [K03217]
* yidC_2 (TUE45_03826): Membrane protein insertase YidC [K03217]
* TUE45_03590: preprotein translocase subunit SecA [K03070; EC 7.4.2.8]
* ffh (TUE45_06113): Signal recognition particle protein [K03106; EC 3.6.5.4]
* ftsY (TUE45_06107): Signal recognition particle receptor FtsY [K03110]
* arsA_1 (TUE45_02659): Arsenical pump-driving ATPase [K01551; EC 7.3.2.7, 7.3.-.-]
* tatAd (TUE45_02059): Sec-independent protein translocase protein TatAd [K03116]
* TUE45_pSRTUE45c_0008 (TUE45_pSRc_0008): twin arginine translocase protein A [K03116]
* TUE45_05641: sec-independent translocase [K03117]
* tatC (TUE45_02058): Sec-independent protein translocase protein TatC [K03118]
* lepB_1 (TUE45_06122): Signal peptidase I [K03100; EC 3.4.21.89]
* lepB_2 (TUE45_06123): Signal peptidase I [K03100; EC 3.4.21.89]
* lepB_3 (TUE45_06124): Signal peptidase I [K03100; EC 3.4.21.89]
* lepB_4 (TUE45_06125): Signal peptidase I [K03100; EC 3.4.21.89]
* lspA (TUE45_02602): Lipoprotein signal peptidase [K03101; EC 3.4.23.36]

This pathway is Protein export - Streptomyces reticuli.
KEGG pathway srw03060
Class: Genetic Information Processing > Folding, sorting and degradation
